FAD biosynthesis in Candidatus Reidiella endopervernicosa

Class: Cofactor biosynthesis. Proteins placed by automatic annotation (unreviewed entries).

Sub-pathway: FAD from FMN
Step 1 of 1: FAD synthase (EC 2.7.7.2); riboflavin kinase (EC 2.7.1.26). Genes: ribF (HUE57_16615, A0A6N0HZW6)
  FMN + ATP + H(+) = FAD + diphosphate [RHEA:17237]
  riboflavin + ATP = FMN + ADP + H(+) [RHEA:14357]
